sjapgem S.japonica carotenoid curated: pyruvate fermentation to butanol I
Organism: Saccharina japonica
6 reactions and 17 genes.

- pyruvate + coenzyme A + 2 an oxidized ferredoxin [iron-sulfur] cluster <-> acetyl-CoA + CO2 + 2 a reduced ferredoxin [iron-sulfur] cluster + H+ in the cytosol. pyruvate oxidoreductase, encoded by (SJ09312) or (SJ19470) or (SJ15200).
- 2 acetyl-CoA <-> acetoacetyl-CoA + coenzyme A in the cytosol. acetyl-CoA acetyltransferase, encoded by (SJ14898) or (SJ09371) or (SJ21818).
- (S)-3-hydroxybutanoyl-CoA + NAD+ <-> acetoacetyl-CoA + NADH + H+ in the cytosol. (S)-3-hydroxybutanoyl-CoA dehydrogeanse, encoded by (SJ21390) or (SJ01444) or (SJ17348) or (SJ16470) or (SJ16180) or (SJ07211) or (SJ06127) or (SJ03584).
- (S)-3-hydroxybutanoyl-CoA <-> H2O + crotonyl-CoA in the cytosol. (S)-3-hydroxybutanoyl-CoA dehydrogenase, encoded by (SJ03913) or (SJ07211) or (SJ03584).
- a reduced electron-transfer flavoprotein + crotonyl-CoA -> an oxidized electron-transfer flavoprotein + butanoyl-CoA + H+ in the cytosol. butanoyl-CoA dehydrogenase, encoded by SJ19669.
- butan-1-ol + NAD+ <-> butan-1-al + NADH + H+ in the cytosol. rxn02527, encoded by SJ09853.